Organism: Gossypium hirsutum
Source: MapMan bin assignment (PLAZA 5.0)

Genes assigned to this bin (2):
- Gohir.A02G110400
- Gohir.D03G069003

MapMan bin: DNA damage response > DNA damage sensing and signalling > DNA damage checkpoint activation > checkpoint activation factor (MEI1)
Identifier: 14.1.3.4
Parent bin: DNA damage response > DNA damage sensing and signalling > DNA damage checkpoint activation
